# Benzoate degradation - Providencia lanzhouensis
KEGG pathway plaz00362
Organism: Providencia lanzhouensis (Prokaryotes > Bacteria > Enterobacteria > Providencia)
Derived from the reference map by orthology, which does not show that the pathway is active here.
Class: Metabolism > Xenobiotics biodegradation and metabolism

## Reactions
* Cyclohexane-1-carboxylate => trans-4-Hydroxycyclohexanecarboxylate. Cyclohexane-1-carboxylate + 2 Reduced ferredoxin + Oxygen + 2 H+ <=> trans-4-Hydroxycyclohexanecarboxylate + 2 Oxidized ferredoxin + H2O (R13327, EC 1.14.15.40). Catalysed by ferredoxin, 2Fe-2S: fdx (ACIH2S_12740).
* 2-Hydroxymuconate <=> gamma-Oxalocrotonate (R03966, EC 5.3.2.6). Catalysed by 4-oxalocrotonate tautomerase: ACIH2S_09655.
* 3-Oxoadipyl-CoA => Succinyl-CoA + Acetyl-CoA. Succinyl-CoA + Acetyl-CoA <=> CoA + 3-Oxoadipyl-CoA (R00829, EC 2.3.1.16). Catalysed by acetyl-CoA acyltransferase: fadA (ACIH2S_02745), fadI (ACIH2S_12435).
* 4-Hydroxybenzoyl-CoA => 4-Hydroxybenzoate. 4-Hydroxybenzoyl-CoA + H2O <=> 4-Hydroxybenzoate + CoA (R01301, EC 3.1.2.23). Catalysed by 4-hydroxybenzoyl-CoA thioesterase: ACIH2S_02305.
* 3-Hydroxypimeloyl-CoA => 3-Oxopimeloyl-CoA. 3-Hydroxypimeloyl-CoA + NAD+ <=> 3-Oxopimeloyl-CoA + NADH + H+ (R05305, EC 1.1.1.35). Catalysed by 3-hydroxyacyl-CoA dehydrogenase / enoyl-CoA hydratase / 3-hydroxybutyryl-CoA epimerase: fadJ (ACIH2S_12430); 3-hydroxyacyl-CoA dehydrogenase / enoyl-CoA hydratase / 3-hydroxybutyryl-CoA epimerase / enoyl-CoA isomerase: fadB (ACIH2S_02750).
* 3-Oxopimeloyl-CoA => Glutaryl-CoA. 3-Oxopimeloyl-CoA + CoA <=> Glutaryl-CoA + Acetyl-CoA (R05586, EC 2.3.1.16). Catalysed by acetyl-CoA acyltransferase: fadA, fadI.
* Crotonoyl-CoA => (S)-3-Hydroxybutanoyl-CoA. (S)-3-Hydroxybutanoyl-CoA <=> Crotonoyl-CoA + H2O (R03026, EC 4.2.1.17). Catalysed by enoyl-CoA hydratase: paaF (ACIH2S_00995); 3-hydroxyacyl-CoA dehydrogenase / enoyl-CoA hydratase / 3-hydroxybutyryl-CoA epimerase: fadJ; 3-hydroxyacyl-CoA dehydrogenase / enoyl-CoA hydratase / 3-hydroxybutyryl-CoA epimerase / enoyl-CoA isomerase: fadB.
* (S)-3-Hydroxybutanoyl-CoA => Acetoacetyl-CoA. (S)-3-Hydroxybutanoyl-CoA + NADP+ <=> Acetoacetyl-CoA + NADPH + H+ (R01976, EC 1.1.1.157). Catalysed by 3-hydroxybutyryl-CoA dehydrogenase: ACIH2S_00985.
* Acetoacetyl-CoA => Acetyl-CoA. 2 Acetyl-CoA <=> CoA + Acetoacetyl-CoA (R00238, EC 2.3.1.16). Catalysed by acetyl-CoA acyltransferase: fadA, fadI.
